Ribosome 30S subunit in Chlamydia trachomatis DUW-3CX

Genome GCF_000008725.1 (Chlamydiota); 21 of 21 orthologous groups present.

- RpsA, Ribosomal protein S1 (COG0539): CT_098 (NP_219601.1, 569 aa)
- RpsB, Ribosomal protein S2 (COG0052): CT_680 (NP_220199.1, 282 aa)
- RpsC, Ribosomal protein S3 (COG0092): CT_522 (NP_220037.1, 224 aa)
- RpsD, Ribosomal protein S4 or related protein (COG0522): CT_626 (NP_220143.1, 209 aa)
- RpsE, Ribosomal protein S5 (COG0098): CT_512 (NP_220027.1, 165 aa)
- RpsF, Ribosomal protein S6 (COG0360): CT_801 (NP_220321.1, 112 aa)
- RpsG, Ribosomal protein S7 (COG0049): CT_438 (NP_219950.1, 157 aa)
- RpsH, Ribosomal protein S8 (COG0096): CT_515 (NP_220030.1, 133 aa)
- RpsI, Ribosomal protein S9 (COG0103): CT_126 (NP_219629.1, 129 aa)
- RpsJ, Ribosomal protein S10 (COG0051): CT_436 (NP_219948.1, 105 aa)
- RpsK, Ribosomal protein S11 (COG0100): CT_508 (NP_220023.1, 132 aa)
- RpsL, Ribosomal protein S12 (COG0048): CT_439 (NP_219951.2, 129 aa)
- RpsM, Ribosomal protein S13 (COG0099): CT_509 (NP_220024.1, 122 aa)
- RpsN, Ribosomal protein S14 (COG0199): CT_787 (NP_220306.1, 101 aa)
- RpsO, Ribosomal protein S15P/S13E (COG0184): CT_843 (NP_220364.1, 89 aa)
- RpsP, Ribosomal protein S16 (COG0228): CT_026 (NP_219528.1, 116 aa)
- RpsQ, Ribosomal protein S17 (COG0186): CT_519 (NP_220034.1, 83 aa)
- RpsR, Ribosomal protein S18 (COG0238): CT_802 (NP_220322.1, 81 aa)
- RpsS, Ribosomal protein S19 (COG0185): CT_524 (NP_220039.1, 88 aa)
- RpsT, Ribosomal protein S20 (COG0268): CT_617 (NP_220134.1, 98 aa)
- RpsU, Ribosomal protein S21 (COG0828): CT_342 (NP_219849.3, 58 aa)
